Pyruvate metabolism in unclassified Roseburia (metagenomic species pangenome msp_1711)
Subsystem of Gut microbiome atlas model msp_1711, a genome-scale metabolic model of unclassified Roseburia (metagenomic species pangenome msp_1711). It holds 6 reactions.
The model file names no subsystems; reactions are grouped by the subsystem or pathway that their identifiers have in BiGG, VMH, KEGG or MetaCyc, so a group may be only a fragment of its pathway.

1. (S)-Malate:NADP+ oxidoreductase(oxaloacetate-decarboxylating), EC 1.1.1.38, 1.1.1.39, 1.1.1.40, 4.1.1.3
   NAD + L-Malate <-> NADH + CO2 + Pyruvate  (cytosol)

2. Acetyl-CoA:formate C-acetyltransferase, EC 2.3.1.54
   CoA + Pyruvate -> Acetyl-CoA + Formate  (cytosol)

3. (S)-Malate:NADP+ oxidoreductase(oxaloacetate-decarboxylating), EC 1.1.1.38, 1.1.1.39, 1.1.1.40, 4.1.1.3
   NADP + L-Malate <-> NADPH + CO2 + Pyruvate  (cytosol)

4. Oxaloacetate carboxy-lyase, EC 4.1.1.3
   Oxaloacetate + H+ -> CO2 + Pyruvate  (cytosol)

5. S-(2-Hydroxyacyl)glutathione hydrolase, EC 3.1.2.6
   H2O + (R)-S-Lactoylglutathione -> GSH + H+ + D-Lactate  (cytosol)

6. NTP:pyruvate O2-phosphotransferase, EC 2.7.1.40
   Phosphoenolpyruvate + NDP -> Pyruvate + NTP  (cytosol)